Organism: Dothistroma septosporum NZE10. Proteins placed by automatic annotation (unreviewed entries).

Member: galactokinase (EC 2.7.1.6). Genes: DOTSEDRAFT_177254 (N1PJY2)
  alpha-D-galactose + ATP = alpha-D-galactose 1-phosphate + ADP + H(+) [RHEA:13553]
Member: UDP-glucose--hexose-1-phosphate uridylyltransferase (EC 2.7.7.12). Genes: DOTSEDRAFT_71959 (N1PPE3)
  alpha-D-galactose 1-phosphate + UDP-alpha-D-glucose = alpha-D-glucose 1-phosphate + UDP-alpha-D-galactose [RHEA:13989]
Member: UDP-glucose 4-epimerase (EC 5.1.3.2). Genes: DOTSEDRAFT_56111 (N1PEL5)
  UDP-alpha-D-glucose = UDP-alpha-D-galactose [RHEA:22168]

Pathway: galactose metabolism (carbohydrate metabolism) in Dothistroma septosporum NZE10.
